Acinetobacter sp. TR11
======================

Carbohydrate-active enzymes of this genome, by CAZy family (locus or protein name [GenBank protein]).
Taxonomy ID: 3003393
Lineage: cellular organisms; Bacteria; Pseudomonadati; Pseudomonadota; Gammaproteobacteria; Moraxellales; Moraxellaceae; Acinetobacter; unclassified Acinetobacter
Glycoside Hydrolases (GH) in 14 proteins; GlycosylTransferases (GT) in 21 proteins; Carbohydrate Esterases (CE) in 2 proteins; Carbohydrate-Binding Modules (CBM) in 4 proteins

GH3
  O1450_02385 (NagZ) [WAU74000.1]
GH23
  O1450_15165 [WAU75144.1]
  O1450_04620 [WAU74392.1]
  O1450_04605 [WAU74389.1]
  O1450_13295 [WAU75126.1]
GH23+CBM50+CBM50+CBM50+CBM50+CBM50+CBM50+CBM50+CBM50
  O1450_10620 [WAU72551.1]
GH24
  O1450_09580 [WAU72371.1]
GH25
  O1450_15100 [WAU73373.1]
GH103
  O1450_16025 [WAU73530.1]
  O1450_06835 (MltB) [WAU74796.1]
GH108
  O1450_12755 [WAU72946.1]
GHnc
  O1450_05350 (MltG) [WAU74521.1]
  O1450_06830 [WAU74795.1]
GT2
  O1450_04220 (PgaC) [WAU74319.1]
  O1450_01480 [WAU73831.1]
  O1450_12640 [WAU72924.1]
GT4
  O1450_01515 [WAU73837.1]
  O1450_13060 [WAU73006.1]
  O1450_01510 [WAU73836.1]
  O1450_01490 (fragment) [WAU73832.1]
  O1450_15675 [WAU73469.1]
  O1450_15700 [WAU73474.1]
GT19
  O1450_07865 (LpxB) [WAU74987.1]
GT25
  O1450_12665 [WAU72929.1]
  O1450_12650 [WAU72926.1]
GT28
  O1450_00750 (MurG) [WAU73705.1]
GT30
  O1450_00865 [WAU73727.1]
GT51
  O1450_01395 (PonA) [WAU73815.1]
  O1450_07130 (MrcB) [WAU74848.1]
  O1450_04480 (MtgA) [WAU74365.1]
GT119
  O1450_06840 (RodA) [WAU74797.1]
  O1450_14850 (FtsW) [WAU73327.1]
GTnc
  O1450_15710 [WAU73476.1]
  O1450_12655 [WAU72927.1]
CE4+GH153
  O1450_04215 (PgaB) [WAU74318.1]
CE11
  O1450_00780 (LpxC) [WAU73711.1]
CBM13
  O1450_09980 [WAU72447.1]
CBM50
  O1450_09915 [WAU72434.1]
  O1450_15260 [WAU73394.1]